RNA biosynthesis > transcriptional regulation > bZIP  transcription factor superfamily > transcription factor (DOG)
Ananas comosus, MapMan bin assignment (PLAZA 5.0)

Identifier: 15.5.4.2
Parent bin: RNA biosynthesis > transcriptional regulation > bZIP  transcription factor superfamily

Genes assigned to this bin (4):
Aco002518, Aco018115, LOC109717068, LOC109717126
